Carbohydrate metabolism > mannose metabolism > phosphomannose isomerase
Cyanidioschyzon merolae, MapMan bin assignment (Mercator4 X4, Ensembl Plants 39)

Identifier: 3.6.1
Parent bin: Carbohydrate metabolism > mannose metabolism

Genes assigned to this bin (1):
- CYME_CMQ359C (mannose-6-phosphate isomerase)
